Streptomyces stoeckheimensis DSM 116496

Carbohydrate-active enzymes of this genome, by CAZy family (locus or protein name [GenBank protein]).
Taxonomy ID: 3344656
Lineage: cellular organisms; Bacteria; Bacillati; Actinomycetota; Actinomycetes; Kitasatosporales; Streptomycetaceae; Streptomyces
Glycoside Hydrolases (GH) in 122 proteins; GlycosylTransferases (GT) in 76 proteins; Polysaccharide Lyases (PL) in 2 proteins; Carbohydrate Esterases (CE) in 14 proteins; Auxiliary Activitys (AA) in 2 proteins; Carbohydrate-Binding Modules (CBM) in 76 proteins

GH1 (4): ACE1OC_40040 [XLF74843.1]; ACE1OC_37560 [XLF74402.1]; ACE1OC_38625 [XLF74594.1]; ACE1OC_08640 [XLF69169.1]
GH3 (7): ACE1OC_27880 [XLF72656.1]; ACE1OC_13695 [XLF70086.1]; ACE1OC_34070 [XLF73779.1]; ACE1OC_08655 [XLF69172.1]; ACE1OC_37715 [XLF74430.1]; ACE1OC_26395 [XLF72381.1]; ACE1OC_13920 [XLF70129.1]
GH4 (2): ACE1OC_07835 [XLF69026.1]; ACE1OC_26725 [XLF72441.1]
GH5 (2): ACE1OC_11410 [XLF69679.1]; ACE1OC_05875 [XLF68667.1]
GH6 (2): ACE1OC_37705 [XLF74428.1]; ACE1OC_13165 [XLF69991.1]
GH9+CBM2 (1): ACE1OC_37690 [XLF74425.1]
GH10+CBM13 (1): ACE1OC_37700 [XLF74427.1]
GH13 (8): ACE1OC_00970 [XLF67767.1]; ACE1OC_28805 [XLF72823.1]; ACE1OC_09820 (TreY) [XLF69383.1]; ACE1OC_09840 (TreZ) [XLF69387.1]; ACE1OC_11090 [XLF69617.1]; ACE1OC_28825 [XLF72826.1]; ACE1OC_13060 (TreS) [XLF69970.1]; ACE1OC_13055 [XLF69969.1]
GH13+CBM20 (1): ACE1OC_28860 [XLF72833.1]
GH13+CBM41+CBM41+CBM48+GH13 (1): ACE1OC_28865 (PulA) [XLF72834.1]
GH15 (2): ACE1OC_31330 [XLF73287.1]; ACE1OC_35750 [XLF74090.1]
GH16 (2): ACE1OC_01420 [XLF67847.1]; ACE1OC_39780 [XLF74796.1]
GH16+CBM13 (1): ACE1OC_37445 [XLF74381.1]
GH18 (2): ACE1OC_02800 [XLF68099.1]; ACE1OC_39960 [XLF75576.1]
GH18+CBM5 (2): ACE1OC_33380 [XLF73658.1]; ACE1OC_26035 [XLF72314.1]
GH20 (4): ACE1OC_25520 [XLF72220.1]; ACE1OC_26250 [XLF72353.1]; ACE1OC_02425 [XLF68033.1]; ACE1OC_03160 [XLF68166.1]
GH20+CBM32+CBM13 (1): ACE1OC_01945 [XLF67946.1]
GH23 (1): ACE1OC_21840 [XLF71548.1]
GH23+CBM50 (1): ACE1OC_31450 [XLF73310.1]
GH27+CBM13 (1): ACE1OC_06055 [XLF68700.1]
GH29 (1): ACE1OC_01950 [XLF67947.1]
GH31 (1): ACE1OC_33665 [XLF73709.1]
GH31+CBM32+CBM13 (1): ACE1OC_02355 [XLF68020.1]
GH35 (2): ACE1OC_05870 [XLF68666.1]; ACE1OC_03495 [XLF68231.1]
GH36 (2): ACE1OC_05900 [XLF68672.1]; ACE1OC_05930 [XLF68678.1]
GH38 (2): ACE1OC_11405 [XLF69678.1]; ACE1OC_06010 [XLF68692.1]
GH43+CBM91 (1): ACE1OC_37710 [XLF74429.1]
GH46 (1): ACE1OC_07150 [XLF68899.1]
GH65 (1): ACE1OC_09165 [XLF69264.1]
GH71 (1): ACE1OC_07075 [XLF68886.1]
GH74 (1): ACE1OC_04280 (fragment) [XLF68373.1]
GH77 (1): ACE1OC_26770 [XLF72449.1]
GH81 (1): ACE1OC_40060 [XLF74847.1]
GH84+CBM32 (1): ACE1OC_26760 [XLF72448.1]
GH85 (1): ACE1OC_11415 [XLF75215.1]
GH87+CBM32 (1): ACE1OC_11085 [XLF69616.1]
GH89 (1): ACE1OC_06060 [XLF68701.1]
GH101+CBM32 (1): ACE1OC_03225 [XLF68179.1]
GH114 (1): ACE1OC_29105 [XLF72879.1]
GH123+CBM66+CBMnc+CBMnc (1): ACE1OC_03600 [XLF68250.1]
GH135 (2): ACE1OC_35430 [XLF74028.1]; ACE1OC_29100 (fragment) [XLF72878.1]
GH154 (1): ACE1OC_00910 [XLF67755.1]
GH171 (1): ACE1OC_31800 [XLF73368.1]
GH176 (1): ACE1OC_11175 [XLF69634.1]
GH178 (1): ACE1OC_28235 [XLF72717.1]
GH184 (4): ACE1OC_06610 [XLF68803.1]; ACE1OC_41285 [XLF75068.1]; ACE1OC_14515 [XLF70239.1]; ACE1OC_04710 [XLF68450.1]
GHnc (14): ACE1OC_20055 [XLF71243.1]; ACE1OC_31155 [XLF73260.1]; ACE1OC_30345 [XLF73109.1]; ACE1OC_43040 [XLF75901.1]; ACE1OC_18865 [XLF71031.1]; ACE1OC_28170 [XLF72705.1]; ACE1OC_17445 [XLF70776.1]; ACE1OC_14295 [XLF70197.1]; ACE1OC_38125 [XLF74507.1]; ACE1OC_24195 [XLF71984.1]; ACE1OC_37395 [XLF74371.1]; ACE1OC_34620 [XLF73877.1]; ACE1OC_40130 [XLF74860.1]; ACE1OC_39840 [XLF74807.1]
GHnc+CBM50 (4): ACE1OC_05795 [XLF68652.1]; ACE1OC_24880 [XLF72104.1]; ACE1OC_30065 [XLF73055.1]; ACE1OC_24885 [XLF72105.1]
GT1 (4): ACE1OC_42425 [XLF75773.1]; ACE1OC_37290 [XLF74350.1]; ACE1OC_38460 [XLF74564.1]; ACE1OC_39585 [XLF74762.1]
GT2 (32): ACE1OC_13175 [XLF69993.1]; ACE1OC_40620 [XLF74950.1]; ACE1OC_06655 [XLF68811.1]; ACE1OC_01415 [XLF67846.1]; ACE1OC_27200 [XLF72531.1]; ACE1OC_17035 [XLF70699.1]; ACE1OC_18970 [XLF71051.1]; ACE1OC_16810 [XLF70661.1]; ACE1OC_01700 [XLF67902.1]; ACE1OC_25375 [XLF72194.1]; ACE1OC_21245 [XLF71459.1]; ACE1OC_07505 [XLF75175.1]; ACE1OC_09910 [XLF69400.1]; ACE1OC_01755 [XLF67913.1]; ACE1OC_25120 [XLF72146.1]; ACE1OC_07110 [XLF68891.1]; ACE1OC_16820 [XLF70663.1]; ACE1OC_27205 [XLF72532.1]; ACE1OC_15515 [XLF70421.1]; ACE1OC_33525 [XLF73685.1]; ACE1OC_35505 [XLF74043.1]; ACE1OC_27185 [XLF72528.1]; ACE1OC_36210 [XLF74167.1]; ACE1OC_24410 [XLF72021.1]; ACE1OC_04475 (fragment) [XLF75151.1]; ACE1OC_20870 [XLF71393.1]; ACE1OC_09895 [XLF69397.1]; ACE1OC_15525 [XLF70422.1]; ACE1OC_01720 [XLF67906.1]; ACE1OC_16040 [XLF70516.1]; ACE1OC_41185 [XLF75049.1]; ACE1OC_01705 [XLF67903.1]
GT2+GT2 (1): ACE1OC_10100 [XLF69435.1]
GT4 (15): ACE1OC_28225 [XLF72715.1]; ACE1OC_29090 (PelF) [XLF72876.1]; ACE1OC_27195 [XLF72530.1]; ACE1OC_12990 [XLF75237.1]; ACE1OC_31305 [XLF73282.1]; ACE1OC_12960 [XLF75235.1]; ACE1OC_32730 [XLF75483.1]; ACE1OC_34875 (MshA) [XLF75514.1]; ACE1OC_22090 (MshA) [XLF71595.1]; ACE1OC_29310 [XLF72917.1]; ACE1OC_14310 [XLF70200.1]; ACE1OC_19340 [XLF71116.1]; ACE1OC_41200 [XLF75052.1]; ACE1OC_24180 [XLF71981.1]; ACE1OC_38240 [XLF74528.1]
GT20 (1): ACE1OC_22605 [XLF71691.1]
GT26 (1): ACE1OC_01670 [XLF67896.1]
GT28 (2): ACE1OC_29650 [XLF72980.1]; ACE1OC_29570 (MurG) [XLF72964.1]
GT35 (1): ACE1OC_13050 (GlgP) [XLF69968.1]
GT39 (1): ACE1OC_24620 [XLF72062.1]
GT51 (4): ACE1OC_20735 [XLF71369.1]; ACE1OC_15010 [XLF70327.1]; ACE1OC_18755 [XLF71012.1]; ACE1OC_25815 [XLF72275.1]
GT81 (1): ACE1OC_22615 [XLF75361.1]
GT87 (1): ACE1OC_28150 [XLF72701.1]
GT94 (1): ACE1OC_07435 [XLF68953.1]
GT119 (5): ACE1OC_13595 [XLF70066.1]; ACE1OC_16515 [XLF70606.1]; ACE1OC_27135 (RodA) [XLF72518.1]; ACE1OC_20440 [XLF71314.1]; ACE1OC_29565 (FtsW) [XLF72963.1]
GTnc (4): ACE1OC_31460 [XLF73312.1]; ACE1OC_25175 [XLF72157.1]; ACE1OC_39285 [XLF74709.1]; ACE1OC_06280 [XLF68741.1]
PL8 (1): ACE1OC_02730 [XLF68088.1]
CE1 (1): ACE1OC_38810 [XLF74626.1]
CE3 (1): ACE1OC_25110 [XLF72144.1]
CE4 (4): ACE1OC_05695 [XLF68635.1]; ACE1OC_38225 [XLF74525.1]; ACE1OC_15125 [XLF70350.1]; ACE1OC_00130 (PuuE) [XLF67621.1]
CE4+GT2 (2): ACE1OC_34630 [XLF75511.1]; ACE1OC_09405 [XLF69307.1]
CE9 (1): ACE1OC_22580 (NagA) [XLF71688.1]
CE12 (2): ACE1OC_10095 [XLF69434.1]; ACE1OC_09870 [XLF69392.1]
CE14 (3): ACE1OC_05350 [XLF68571.1]; ACE1OC_14555 (MshB) [XLF70247.1]; ACE1OC_15650 (McA) [XLF70447.1]
AA10 (2): ACE1OC_26005 [XLF72309.1]; ACE1OC_31615 [XLF73338.1]
CBM2 (1): ACE1OC_00755 [XLF67726.1]
CBM2+GH18 (2): ACE1OC_01655 [XLF67893.1]; ACE1OC_13340 [XLF70022.1]
CBM2+GH48 (1): ACE1OC_37590 [XLF74408.1]
CBM2+GH6 (1): ACE1OC_37585 [XLF74407.1]
CBM2+PL31 (1): ACE1OC_00750 [XLF67725.1]
CBM3+GHnc (2): ACE1OC_02420 [XLF68032.1]; ACE1OC_24400 [XLF72019.1]
CBM5+GH19 (1): ACE1OC_39025 [XLF75563.1]
CBM6 (1): ACE1OC_38635 [XLF74596.1]
CBM12 (2): ACE1OC_40080 [XLF74850.1]; ACE1OC_40070 [XLF74849.1]
CBM13 (9): ACE1OC_05530 [XLF68604.1]; ACE1OC_28320 [XLF72733.1]; ACE1OC_37390 [XLF74370.1]; ACE1OC_14990 [XLF70324.1]; ACE1OC_28850 [XLF72831.1]; ACE1OC_41480 [XLF75100.1]; ACE1OC_00050 [XLF67607.1]; ACE1OC_37435 [XLF74379.1]; ACE1OC_08125 [XLF69077.1]
CBM13+GH18 (1): ACE1OC_37450 [XLF74382.1]
CBM13+GH55 (1): ACE1OC_37455 [XLF75543.1]
CBM13+GH62 (1): ACE1OC_37740 [XLF74434.1]
CBM16+GH18 (3): ACE1OC_34510 [XLF73859.1]; ACE1OC_15345 [XLF70390.1]; ACE1OC_11855 [XLF69756.1]
CBM25+CBM25+GH13 (1): ACE1OC_35695 [XLF74079.1]
CBM32 (2): ACE1OC_01930 [XLF67943.1]; ACE1OC_34450 [XLF75510.1]
CBM32+CBM32+CBM32+GH87 (1): ACE1OC_11115 [XLF69622.1]
CBM32+CBM32+GH87 (1): ACE1OC_39060 [XLF74671.1]
CBM32+GH158+CBM32 (1): ACE1OC_08650 [XLF69171.1]
CBM32+GH55 (2): ACE1OC_08645 [XLF69170.1]; ACE1OC_36375 [XLF74197.1]
CBM32+GH8 (1): ACE1OC_33845 [XLF73740.1]
CBM35 (1): ACE1OC_22570 [XLF71686.1]
CBM48 (1): ACE1OC_40825 [XLF74983.1]
CBM48+GH13 (3): ACE1OC_13070 (GlgB) [XLF69972.1]; ACE1OC_33140 (GlgX) [XLF73614.1]; ACE1OC_12945 (GlgX) [XLF69951.1]
CBM50 (2): ACE1OC_20510 [XLF71326.1]; ACE1OC_07445 [XLF68955.1]
CBM50+CBM50 (1): ACE1OC_42960 [XLF75885.1]
CBM50+GHnc (1): ACE1OC_03080 [XLF68151.1]
CBM51 (1): ACE1OC_15720 [XLF70460.1]
CBM57 (1): ACE1OC_02620 [XLF75138.1]
CBMnc (4): ACE1OC_21685 [XLF71529.1]; ACE1OC_36255 [XLF74175.1]; ACE1OC_40865 [XLF74990.1]; ACE1OC_38310 [XLF74540.1]
CBMnc+GH87 (1): ACE1OC_02640 [XLF68072.1]